7,8-dihydroneopterin triphosphate biosynthesis in Bacillus spizizenii TU-B-10

Class: Cofactor biosynthesis. Proteins placed by automatic annotation (unreviewed entries).

Sub-pathway: 7,8-dihydroneopterin triphosphate from GTP
Step 1 of 1: GTP cyclohydrolase I (EC 3.5.4.16). Genes: folE2 (GYO_0541, G4NQT4), folE (GYO_2506, G4NSZ5)
  GTP + H2O = 7,8-dihydroneopterin 3'-triphosphate + formate + H(+) [RHEA:17473]
